One subsystem of Path2Models BMID000000141554, a genome-scale metabolic model of Erwinia tasmaniensis Et1/99: 2 reactions and 1 gene.
The model assigns no subsystems; reactions are grouped by the KEGG pathway of their KEGG reaction, so a group may be only a fragment of its pathway. Arrows are two-way because the pipeline did not curate directions.

1. UDP-galactose:beta-D-glucosyl-(1<->1)-ceramide beta-1,4-galactosyltransferase, EC 2.4.1.274, 2.4.1.275
   H(+) + UDP + lactosyl-N-acylsphingosine ⇌ beta-D-glucosyl-(1<->1)-ceramide + UDP-alpha-D-galactose  (intracellular)
   Genes: ETA_25680

2. R06099, EC 3.2.1.23
   H2O + lactosyl-N-acylsphingosine ⇌ beta-D-glucosyl-(1<->1)-ceramide + D-galactopyranose  (intracellular)
   Genes: ETA_25680

Subsystem: Sphingolipid metabolism